A KEGG organism pathway
Organism: Arthrobacter koreensis (Prokaryotes > Bacteria > Actinomycetota > Arthrobacter)
Genes are placed on KEGG's reference pathway by orthology. The organism may not use every step.
Only part of this genome's gene assignments is listed here.

## Reactions
  Propenoyl-CoA <=> 3-Hydroxypropionyl-CoA. 3-Hydroxypropionyl-CoA <=> Propenoyl-CoA + H2O (R03045, EC 4.2.1.17). Catalysed by enoyl-CoA hydratase: N9A08_13455.
  3-Oxopropanoate => Acetyl-CoA. 3-Oxopropanoate + CoA + NAD+ <=> Acetyl-CoA + CO2 + NADH + H+ (R00705, EC 1.2.1.18, 1.2.1.27). Catalysed by malonate-semialdehyde dehydrogenase (acetylating) / methylmalonate-semialdehyde dehydrogenase: N9A08_03190.
  3-Oxopropanoate => Acetyl-CoA. 3-Oxopropanoate + CoA + NADP+ <=> Acetyl-CoA + CO2 + NADPH + H+ (R00706, EC 1.2.1.18). Catalysed by malonate-semialdehyde dehydrogenase (acetylating) / methylmalonate-semialdehyde dehydrogenase: N9A08_03190.
  Propanoyl-CoA => (S)-Methylmalonyl-CoA. ATP + Propanoyl-CoA + HCO3- <=> ADP + Orthophosphate + (S)-Methylmalonyl-CoA (R01859, EC 6.4.1.3). Catalysed by acetyl-CoA/propionyl-CoA/long-chain acyl-CoA carboxylase, biotin carboxylase, biotin carboxyl carrier protein: N9A08_03555.
  (Z)-But-2-ene-1,2,3-tricarboxylate <=> (2S,3R)-3-Hydroxybutane-1,2,3-tricarboxylate. (2S,3R)-3-Hydroxybutane-1,2,3-tricarboxylate <=> (Z)-But-2-ene-1,2,3-tricarboxylate + H2O (R04425, EC 4.2.1.99). Catalysed by aconitate hydratase A / 2-methylisocitrate dehydratase: acnA (N9A08_07005).
  (2S,3R)-3-Hydroxybutane-1,2,3-tricarboxylate <=> Succinate. (2S,3R)-3-Hydroxybutane-1,2,3-tricarboxylate <=> Pyruvate + Succinate (R00409, EC 4.1.3.30). Catalysed by isocitrate/methylisocitrate lyase: aceA (N9A08_01800); methylisocitrate lyase: prpB (N9A08_06400).
  Propanoyl-CoA <=> Propionyladenylate. Propionyladenylate + CoA <=> AMP + Propanoyl-CoA (R00926, EC 6.2.1.1, 6.2.1.17). Catalysed by acetyl-CoA synthetase: acs (N9A08_00940), acs (N9A08_13765); propionyl-CoA synthetase: N9A08_06415.
  Propionyladenylate <=> Propanoate. ATP + Propanoate <=> Diphosphate + Propionyladenylate (R01354, EC 6.2.1.1, 6.2.1.17). Catalysed by acetyl-CoA synthetase: acs; propionyl-CoA synthetase: N9A08_06415.
  Propanoyl phosphate <=> Propanoyl-CoA. Propanoyl-CoA + Orthophosphate <=> Propanoyl phosphate + CoA (R00921, EC 2.3.1.8). Catalysed by phosphate acetyltransferase: pta (N9A08_00720).
  Thiamin diphosphate + 2-Oxobutanoate => 2-(alpha-Hydroxypropyl)thiamine diphosphate. 2-Oxobutanoate + Thiamin diphosphate <=> 2-(alpha-Hydroxypropyl)thiamine diphosphate + CO2 (R10996, EC 1.2.4.4). Catalysed by 2-oxoisovalerate dehydrogenase E1 component subunit alpha: N9A08_10465, pdhA (N9A08_15675); 2-oxoisovalerate dehydrogenase E1 component subunit beta: N9A08_10470, N9A08_15670.
  2-(alpha-Hydroxypropyl)thiamine diphosphate + Enzyme N6-(lipoyl)lysine <=> Enzyme N6-(S-propyldihydrolipoyl)lysine + Thiamin diphosphate (R10997, EC 1.2.4.4). Catalysed by 2-oxoisovalerate dehydrogenase E1 component subunit alpha: N9A08_10465, pdhA; 2-oxoisovalerate dehydrogenase E1 component subunit beta: N9A08_10470, N9A08_15670.
  Enzyme N6-(S-propyldihydrolipoyl)lysine => Enzyme N6-(dihydrolipoyl)lysine + Propanoyl-CoA. Propanoyl-CoA + Enzyme N6-(dihydrolipoyl)lysine <=> CoA + Enzyme N6-(S-propyldihydrolipoyl)lysine (R10998, EC 2.3.1.168). Catalysed by 2-oxoisovalerate dehydrogenase E2 component (dihydrolipoyl transacylase): N9A08_05805, N9A08_13280.
  Enzyme N6-(dihydrolipoyl)lysine => Enzyme N6-(lipoyl)lysine. Enzyme N6-(dihydrolipoyl)lysine + NAD+ <=> Enzyme N6-(lipoyl)lysine + NADH + H+ (R07618, EC 1.8.1.4). Catalysed by dihydrolipoyl dehydrogenase: lpdA (N9A08_06840), lpdA (N9A08_07765).
  beta-Alanine <=> 3-Oxopropanoate. beta-Alanine + 2-Oxoglutarate <=> 3-Oxopropanoate + L-Glutamate (R00908, EC 2.6.1.19). Catalysed by 4-aminobutyrate aminotransferase / (S)-3-amino-2-methylpropionate transaminase / 5-aminovalerate transaminase: gabT (N9A08_13195).
  Acetyl-CoA => Malonyl-CoA. ATP + Acetyl-CoA + HCO3- <=> ADP + Orthophosphate + Malonyl-CoA (R00742, EC 6.4.1.2). Catalysed by acetyl-CoA/propionyl-CoA/long-chain acyl-CoA carboxylase, biotin carboxylase, biotin carboxyl carrier protein: N9A08_03555.
  (S)-Methylmalonate semialdehyde => Propanoyl-CoA. (S)-Methylmalonate semialdehyde + CoA + NAD+ <=> Propanoyl-CoA + CO2 + NADH + H+ (R00935, EC 1.2.1.27). Catalysed by malonate-semialdehyde dehydrogenase (acetylating) / methylmalonate-semialdehyde dehydrogenase: N9A08_03190.
  Succinate <=> Succinyl-CoA. ATP + Succinate + CoA <=> ADP + Orthophosphate + Succinyl-CoA (R00405, EC 6.2.1.5). Catalysed by succinyl-CoA synthetase alpha subunit: sucD (N9A08_03085); succinyl-CoA synthetase beta subunit: sucC (N9A08_03080).

Name of this pathway: Propanoate metabolism - Arthrobacter koreensis
KEGG pathway ako00640
Class: Metabolism > Carbohydrate metabolism

## Modules complete in this genome
  Methylcitrate cycle (M00982)
